# Valine, leucine and isoleucine biosynthesis - Alkaliphilus oremlandii
KEGG pathway aoe00290
Organism: Alkaliphilus oremlandii (Prokaryotes > Bacteria > Clostridia > Alkaliphilus)
Genes are placed on KEGG's reference pathway by orthology. The organism may not use every step.
Class: Metabolism > Amino acid metabolism

## Reactions
  Pyruvate => (S)-2-Acetolactate. (S)-2-Acetolactate + CO2 <=> 2 Pyruvate (R00226, EC 2.2.1.6). Catalysed by acetolactate synthase I/II/III large subunit: Clos_0886.
  3-Methyl-2-oxobutanoic acid => L-Valine. L-Valine + 2-Oxoglutarate <=> 3-Methyl-2-oxobutanoic acid + L-Glutamate (R01214, EC 2.6.1.42). Catalysed by branched-chain amino acid aminotransferase: Clos_2492, Clos_0407.
  2-Oxobutanoate => (S)-2-Aceto-2-hydroxybutanoate. Pyruvate + 2-Oxobutanoate <=> (S)-2-Aceto-2-hydroxybutanoate + CO2 (R08648, EC 2.2.1.6). Catalysed by acetolactate synthase I/II/III large subunit: Clos_0886.
  (S)-3-Methyl-2-oxopentanoic acid => L-Isoleucine. L-Isoleucine + 2-Oxoglutarate <=> (S)-3-Methyl-2-oxopentanoic acid + L-Glutamate (R02199, EC 2.6.1.42). Catalysed by branched-chain amino acid aminotransferase: Clos_2492, Clos_0407.
  L-Threonine => 2-Oxobutanoate. L-Threonine <=> 2-Oxobutanoate + Ammonia (R00996, EC 4.3.1.19). Catalysed by threonine dehydratase: Clos_0846.
  L-Leucine <=> 4-Methyl-2-oxopentanoate. L-Leucine + 2-Oxoglutarate <=> 4-Methyl-2-oxopentanoate + L-Glutamate (R01090, EC 2.6.1.42). Catalysed by branched-chain amino acid aminotransferase: Clos_2492, Clos_0407.
